Organism: Chryseobacterium defluvii. Proteins placed by automatic annotation (unreviewed entries).

Member: 3-deoxy-8-phosphooctulonate synthase (EC 2.5.1.55). Genes: BCF58_2412 (A0A495SFD9), HNP38_000804 (A0A840KF08)
  D-arabinose 5-phosphate + phosphoenolpyruvate + H2O = 3-deoxy-alpha-D-manno-2-octulosonate-8-phosphate + phosphate [RHEA:14053]

Pathway: lipopolysaccharide biosynthesis (bacterial outer membrane biogenesis) in Chryseobacterium defluvii.
